Menaquinone biosynthesis in Sphingobium psychrophilum

Class: Quinol/quinone metabolism. Proteins placed by automatic annotation (unreviewed entries).

Sub-pathway: menaquinol from 1,4-dihydroxy-2-naphthoate
Step 2 of 2: demethylmenaquinone methyltransferase (EC 2.1.1.163); 2-methoxy-6-polyprenyl-1,4-benzoquinol methylase (EC 2.1.1.201). Genes: ubiE (HHL08_01485, A0A7X9ZS56)
  a 2-demethylmenaquinol + S-adenosyl-L-methionine = a menaquinol + S-adenosyl-L-homocysteine + H(+) [RHEA:42640]
  a 2-methoxy-6-(all-trans-polyprenyl)benzene-1,4-diol + S-adenosyl-L-methionine = a 5-methoxy-2-methyl-3-(all-trans-polyprenyl)benzene-1,4-diol + S-adenosyl-L-homocysteine + H(+) [RHEA:28286]
